Photosynthesis > photophosphorylation > Cytb6/f to PS-I electron carriers > plastocyanin copper-protein (PetE)
Fragaria vesca, MapMan bin assignment (PLAZA 5.0)

Identifier: 1.1.3.1
Parent bin: Photosynthesis > photophosphorylation > Cytb6/f to PS-I electron carriers

Genes assigned to this bin (1):
- FvH4_2g37890
